# DNA replication - Deinococcus sp. AJ005
KEGG pathway dein03030
Organism: Deinococcus sp. AJ005 (Prokaryotes > Bacteria > Deinococcota > Deinococcus)
Projected from a reference pathway through KEGG orthologs, so not all of it need apply to this organism.
Class: Genetic Information Processing > Replication and repair

A complex network of interacting proteins and enzymes is required for DNA replication. Generally, DNA replication follows a multistep enzymatic pathway. At the DNA replication fork, a DNA helicase (DnaB or MCM complex) precedes the DNA synthetic machinery and unwinds the duplex parental DNA in cooperation with the SSB or RPA. On the leading strand, replication occurs continuously in a 5 to 3 direction, whereas on the lagging strand, DNA replication occurs discontinuously by synthesis and joining of short Okazaki fragments. In prokaryotes, the leading strand replication apparatus consists of a DNA polymerase (pol III core), a sliding clamp (beta), and a clamp loader (gamma delta complex). The DNA primase (DnaG) is needed to form RNA primers. Normally, during replication of the lagging-strand DNA template, an RNA primer is removed either by an RNase H or by the 5 to 3 exonuclease activity of DNA pol I, and the DNA ligase joins the Okazaki fragments. In eukaryotes, three DNA polymerases (alpha, delta, and epsilon) have been identified. DNA primase forms a permanent complex with DNA polymerase alpha. PCNA and RFC function as a clamp and a clamp loader. FEN 1 and RNase H1 remove the RNA from the Okazaki fragments and DNA ligase I joins the DNA.

## Genes
  DAAJ005_13160: 3'-5' exonuclease [K02342; EC 2.7.7.7]
  dnaE (DAAJ005_17340): DNA polymerase III subunit alpha [K02337; EC 2.7.7.7]
  dnaX (DAAJ005_08715): DNA polymerase III subunit gamma/tau [K02343; EC 2.7.7.7]
  DAAJ005_02905: DNA polymerase III [K02341; EC 2.7.7.7]
  holA (DAAJ005_09300): DNA polymerase III subunit delta [K02340; EC 2.7.7.7]
  dnaN (DAAJ005_02075): DNA polymerase III subunit beta [K02338; EC 2.7.7.7]
  dnaB (DAAJ005_17055): replicative DNA helicase [K02314; EC 5.6.2.3]
  DAAJ005_14585: DNA primase [K02316; EC 2.7.7.101]
  ssb (DAAJ005_16965): single-stranded DNA-binding protein [K03111]
  rnhA (DAAJ005_10520): ribonuclease HI [K03469; EC 3.1.26.4]
  DAAJ005_13590: ribonuclease HII [K03470; EC 3.1.26.4]
  polA (DAAJ005_10195): DNA polymerase I [K02335; EC 2.7.7.7]
  ligA (DAAJ005_12610): NAD-dependent DNA ligase LigA [K01972; EC 6.5.1.2]
